Menaquinone biosynthesis in Riemerella columbipharyngis

Class: Quinol/quinone metabolism. Proteins placed by automatic annotation (unreviewed entries).

Sub-pathway: menaquinol from 1,4-dihydroxy-2-naphthoate
Step 1 of 2: 1,4-dihydroxy-2-naphthoate polyprenyltransferase (EC 2.5.1.74). Genes: menA (SAMN05421544_10614, A0A1G7BJG5)
  an all-trans-polyprenyl diphosphate + 1,4-dihydroxy-2-naphthoate + H(+) = a 2-demethylmenaquinol + CO2 + diphosphate [RHEA:26478]
Step 2 of 2: demethylmenaquinone methyltransferase (EC 2.1.1.163). Genes: menG (SAMN05421544_11211, A0A1G7DQF8)
  a 2-demethylmenaquinol + S-adenosyl-L-methionine = a menaquinol + S-adenosyl-L-homocysteine + H(+) [RHEA:42640]

Not placed at a step:
Member: 2-succinyl-5-enolpyruvyl-6-hydroxy-3-cyclohexene-1-carboxylic-acid synthase (EC 2.2.1.9). Genes: menD (SAMN05421544_1119, A0A1G7DFY8)
  isochorismate + 2-oxoglutarate + H(+) = 5-enolpyruvoyl-6-hydroxy-2-succinyl-cyclohex-3-ene-1-carboxylate + CO2 [RHEA:25593]
Member: 1,4-dihydroxy-2-naphthoyl-CoA synthase (EC 4.1.3.36). Genes: menB (SAMN05421544_10338, A0A1G7A6R9)
  2-succinylbenzoyl-CoA + H(+) = 1,4-dihydroxy-2-naphthoyl-CoA + H2O [RHEA:26562]
